# Citrate cycle (TCA cycle) - Kangiella geojedonensis
KEGG pathway kge00020
Organism: Kangiella geojedonensis (Prokaryotes > Bacteria > other Gammaproteobacteria > Kangiella)
The steps and any description are KEGG's general ones. This genome's genes are matched to them by orthology.
Class: Metabolism > Carbohydrate metabolism

Citrate cycle (TCA cycle, Krebs cycle) (module M00009, complete in this genome):
Step 1: Acetyl-CoA + Oxaloacetate <=> Citrate. Citrate + CoA <=> Acetyl-CoA + H2O + Oxaloacetate (R00351, EC 2.3.3.1). Catalysed by citrate synthase: TQ33_0903.
Step 2: Citrate <=> Isocitrate. Citrate <=> cis-Aconitate + H2O (R01325, EC 4.2.1.3). Catalysed by aconitate hydratase: TQ33_0391; aconitate hydratase 2 / 2-methylisocitrate dehydratase: TQ33_1259. Then: Isocitrate <=> cis-Aconitate + H2O (R01900, EC 4.2.1.3). Catalysed by aconitate hydratase: TQ33_0391; aconitate hydratase 2 / 2-methylisocitrate dehydratase: TQ33_1259. Alternatively: Citrate <=> Isocitrate (R01324, EC 4.2.1.3). Catalysed by aconitate hydratase: TQ33_0391; aconitate hydratase 2 / 2-methylisocitrate dehydratase: TQ33_1259.
Step 3: Isocitrate => 2-Oxoglutarate. Isocitrate + NADP+ <=> Oxalosuccinate + NADPH + H+ (R01899, EC 1.1.1.42). Catalysed by isocitrate dehydrogenase: TQ33_1209. Then: Oxalosuccinate <=> 2-Oxoglutarate + CO2 (R00268, EC 1.1.1.42). Catalysed by isocitrate dehydrogenase: TQ33_1209. Alternatively: Isocitrate + NADP+ <=> 2-Oxoglutarate + CO2 + NADPH + H+ (R00267, EC 1.1.1.42). Catalysed by isocitrate dehydrogenase: TQ33_1209.
Step 4: 2-Oxoglutarate + Enzyme N6-(lipoyl)lysine => [Dihydrolipoyllysine-residue succinyltransferase] S-succinyldihydrolipoyllysine. 2-Oxoglutarate + Thiamin diphosphate <=> 3-Carboxy-1-hydroxypropyl-ThPP + CO2 (R00621, EC 1.2.4.2). Catalysed by 2-oxoglutarate dehydrogenase E1 component: TQ33_0908. Then: 3-Carboxy-1-hydroxypropyl-ThPP + Enzyme N6-(lipoyl)lysine <=> [Dihydrolipoyllysine-residue succinyltransferase] S-succinyldihydrolipoyllysine + Thiamin diphosphate (R03316, EC 1.2.4.2). Catalysed by 2-oxoglutarate dehydrogenase E1 component: TQ33_0908. Alternatively: 2-Oxoglutarate + Enzyme N6-(lipoyl)lysine <=> [Dihydrolipoyllysine-residue succinyltransferase] S-succinyldihydrolipoyllysine + CO2 (R01700, EC 1.2.4.2). Catalysed by 2-oxoglutarate dehydrogenase E1 component: TQ33_0908.
Step 5: [Dihydrolipoyllysine-residue succinyltransferase] S-succinyldihydrolipoyllysine <=> Succinyl-CoA + Enzyme N6-(dihydrolipoyl)lysine. Succinyl-CoA + Enzyme N6-(dihydrolipoyl)lysine <=> CoA + [Dihydrolipoyllysine-residue succinyltransferase] S-succinyldihydrolipoyllysine (R02570, EC 2.3.1.61). Catalysed by 2-oxoglutarate dehydrogenase E2 component (dihydrolipoamide succinyltransferase): TQ33_0909.
Step 6: Enzyme N6-(dihydrolipoyl)lysine <=> Enzyme N6-(lipoyl)lysine. Enzyme N6-(dihydrolipoyl)lysine + NAD+ <=> Enzyme N6-(lipoyl)lysine + NADH + H+ (R07618, EC 1.8.1.4). Catalysed by dihydrolipoyl dehydrogenase: TQ33_1675.
Step 7: Succinyl-CoA <=> Succinate. ATP + Succinate + CoA <=> ADP + Orthophosphate + Succinyl-CoA (R00405, EC 6.2.1.5). Catalysed by succinyl-CoA synthetase alpha subunit: TQ33_0911; succinyl-CoA synthetase beta subunit: TQ33_0910.
Step 8: Succinate <=> Fumarate. Quinone + Succinate <=> Hydroquinone + Fumarate (R02164, EC 1.3.5.1). Catalysed by succinate dehydrogenase flavoprotein subunit: TQ33_0906; succinate dehydrogenase iron-sulfur subunit: TQ33_0907; succinate dehydrogenase cytochrome b subunit: TQ33_0904; succinate dehydrogenase membrane anchor subunit: TQ33_0905.
Step 9: Fumarate <=> (S)-Malate. (S)-Malate <=> Fumarate + H2O (R01082, EC 4.2.1.2). Catalysed by fumarate hydratase, class I: TQ33_0828; fumarate hydratase, class II: TQ33_0678.
Step 10: (S)-Malate <=> Oxaloacetate. (S)-Malate + NAD+ <=> Oxaloacetate + NADH + H+ (R00342, EC 1.1.1.37). Catalysed by malate dehydrogenase: TQ33_0150.

Pyruvate oxidation, pyruvate => acetyl-CoA (module M00307, complete in this genome):
Step 1: Pyruvate + Thiamin diphosphate => 2-(alpha-Hydroxyethyl)thiamine diphosphate. Pyruvate + Thiamin diphosphate <=> 2-(alpha-Hydroxyethyl)thiamine diphosphate + CO2 (R00014, EC 1.2.4.1). Catalysed by pyruvate dehydrogenase E1 component: TQ33_1677.
Step 2: 2-(alpha-Hydroxyethyl)thiamine diphosphate + Enzyme N6-(lipoyl)lysine <=> [Dihydrolipoyllysine-residue acetyltransferase] S-acetyldihydrolipoyllysine + Thiamin diphosphate (R03270, EC 1.2.4.1). Catalysed by pyruvate dehydrogenase E1 component: TQ33_1677.
Step 3: [Dihydrolipoyllysine-residue acetyltransferase] S-acetyldihydrolipoyllysine <=> Acetyl-CoA + Enzyme N6-(dihydrolipoyl)lysine. Acetyl-CoA + Enzyme N6-(dihydrolipoyl)lysine <=> CoA + [Dihydrolipoyllysine-residue acetyltransferase] S-acetyldihydrolipoyllysine (R02569, EC 2.3.1.12). Catalysed by pyruvate dehydrogenase E2 component (dihydrolipoyllysine-residue acetyltransferase): TQ33_1676.
- Alternative to steps 1-3: Pyruvate => Acetyl-CoA. Pyruvate + CoA + NAD+ <=> Acetyl-CoA + CO2 + NADH + H+ (R00209, EC 1.2.1.104). Catalysed by pyruvate dehydrogenase E1 component: TQ33_1677; dihydrolipoyl dehydrogenase: TQ33_1675; pyruvate dehydrogenase E2 component (dihydrolipoyllysine-residue acetyltransferase): TQ33_1676.
Step 4: Enzyme N6-(dihydrolipoyl)lysine <=> Enzyme N6-(lipoyl)lysine. Reaction R07618 (TQ33_1675), as in step 6 of module M00009.

Further reactions:
- Oxaloacetate => Phosphoenolpyruvate. ATP + Oxaloacetate <=> ADP + Phosphoenolpyruvate + CO2 (R00341, EC 4.1.1.49). Catalysed by phosphoenolpyruvate carboxykinase (ATP): TQ33_1351.

Modules complete in this genome:
- Citrate cycle, first carbon oxidation, oxaloacetate => 2-oxoglutarate (M00010)
- Citrate cycle, second carbon oxidation, 2-oxoglutarate => oxaloacetate (M00011)
- Citrate cycle (TCA cycle, Krebs cycle) (M00009)
- Pyruvate oxidation, pyruvate => acetyl-CoA (M00307)
- Methylcitrate cycle (M00982)
